Organism: Botrytis porri. Proteins placed by automatic annotation (unreviewed entries).

Sub-pathway: 2-oxobutanoate from L-threonine
Step 1 of 1: threonine ammonia-lyase (EC 4.3.1.19). Genes: BPOR_0425g00070 (A0A4Z1KI13)
  L-threonine = 2-oxobutanoate + NH4(+) [RHEA:22108]

Sub-pathway: L-isoleucine from 2-oxobutanoate
Step 1 of 4: acetolactate synthase (EC 2.2.1.6). Genes: BPOR_0171g00090 (A0A4Z1KUU9)
  2 pyruvate + H(+) = (2S)-2-acetolactate + CO2 [RHEA:25249]
Step 2 of 4: ketol-acid reductoisomerase (NADP(+)) (EC 1.1.1.86); ketol-acid reductoisomerase [NAD(P)(+)] (EC 1.1.1.383). Genes: BPOR_0998g00030 (A0A4Z1KK72)
  (2R)-2,3-dihydroxy-3-methylbutanoate + NADP(+) = (2S)-2-acetolactate + NADPH + H(+) [RHEA:22068]
  (2R,3R)-2,3-dihydroxy-3-methylpentanoate + NADP(+) = (S)-2-ethyl-2-hydroxy-3-oxobutanoate + NADPH + H(+) [RHEA:13493]
Step 3 of 4: dihydroxy-acid dehydratase (EC 4.2.1.9). Genes: BPOR_1009g00010 (A0A4Z1KK42)
  (2R)-2,3-dihydroxy-3-methylbutanoate = 3-methyl-2-oxobutanoate + H2O [RHEA:24809]
  (2R,3R)-2,3-dihydroxy-3-methylpentanoate = (S)-3-methyl-2-oxopentanoate + H2O [RHEA:27694]
Step 3 of 4: dihydroxy-acid dehydratase (EC 4.2.1.9). Genes: BPOR_0548g00010 (A0A4Z1KFG7)
  (2R,3R)-2,3-dihydroxy-3-methylpentanoate = (S)-3-methyl-2-oxopentanoate + H2O [RHEA:27694]
  (2R)-2,3-dihydroxy-3-methylbutanoate = 3-methyl-2-oxobutanoate + H2O [RHEA:24809]

Not placed at a step:
Other members. Genes: BPOR_0127g00040 (A0A4Z1KX06)

Pathway: L-isoleucine biosynthesis (amino-acid biosynthesis) in Botrytis porri.
